A KEGG organism pathway
Organism: Pipistrellus kuhlii (Kuhl's pipistrelle) (Eukaryotes > Animals > Mammals > Chiroptera)
Projected from a reference pathway through KEGG orthologs, so not all of it need apply to this organism.

Interactions and regulation (reference wiring, genes placed by orthology)
Key: -> activation, -| inhibition, => induced expression, =| repressed expression, --- binding, -+- dissociation, ..> indirect effect, -/- lost interaction, ... state change.
FABP2 --- Fatty acid
FABP1 --- Fatty acid

Genes
ACAT2 (118705890): acetyl-CoA acetyltransferase, cytosolic isoform X1 [K00626; EC 2.3.1.9]
ACAT1 (118712933): acetyl-CoA acetyltransferase, mitochondrial isoform X1 [K00626; EC 2.3.1.9]
PLA2G12A (118702779): group XIIA secretory phospholipase A2 [K01047; EC 3.1.1.4]
118703690: group 10 secretory phospholipase A2-like [K01047; EC 3.1.1.4]
PLA2G12B (118718881): group XIIB secretory phospholipase A2-like protein isoform X1 [K01047; EC 3.1.1.4]
PLA2G2E (118723269): group IIE secretory phospholipase A2 [K01047; EC 3.1.1.4]
PLA2G2A (118723270): LOW QUALITY PROTEIN: phospholipase A2, membrane associated [K01047; EC 3.1.1.4]
PLA2G5 (118723682): phospholipase A2 group V [K01047; EC 3.1.1.4]
PLA2G2F (118723950): group IIF secretory phospholipase A2 isoform X1 [K01047; EC 3.1.1.4]
PLA2G2D (118723952): group IID secretory phospholipase A2 [K01047; EC 3.1.1.4]
PLA2G2C (118724255): putative inactive group IIC secretory phospholipase A2 [K01047; EC 3.1.1.4]
PLA2G3 (118725261): group 3 secretory phospholipase A2 [K01047; EC 3.1.1.4]
PLA2G1B (118725630): phospholipase A2 [K01047; EC 3.1.1.4]
PLPP1 (118702798): phospholipid phosphatase 1 isoform X1 [K01080; EC 3.1.3.4, 3.1.3.113, 3.1.3.114, 3.1.3.115]
PLPP2 (118710854): phospholipid phosphatase 2 [K01080; EC 3.1.3.4, 3.1.3.113, 3.1.3.114, 3.1.3.115]
PLPP3 (118724935): phospholipid phosphatase 3 [K01080; EC 3.1.3.4, 3.1.3.113, 3.1.3.114, 3.1.3.115]
ABCA1 (118716232): ATP-binding cassette, subfamily A (ABC1), member 1 [K05641]
ABCG5 (118717294): ATP-binding cassette sub-family G member 5 isoform X1 [K05683]
ABCG8 (118717293): ATP-binding cassette sub-family G member 8 isoform X1 [K05684]
CD36 (118714362): platelet glycoprotein 4 [K06259]
SLC27A4 (118706708): solute carrier family 27 (fatty acid transporter), member 1/4 [K08745; EC 6.2.1.-]
SLC27A1 (118725893): solute carrier family 27 (fatty acid transporter), member 1/4 [K08745; EC 6.2.1.-]
FABP1 (118717638): fatty acid-binding protein 1, liver [K08750]
FABP2 (118725874): fatty acid-binding protein 2, intestinal [K08751]
APOA1 (118713804): apolipoprotein A-I [K08757]
APOA4 (118713608): apolipoprotein A-IV [K08760]
DGAT1 (118710157): diacylglycerol O-acyltransferase 1 [K11155; EC 2.3.1.20, 2.3.1.75, 2.3.1.76]
DGAT2 (118712749): diacylglycerol O-acyltransferase 2 isoform X1 [K11160; EC 2.3.1.20, 2.3.1.75]
118708876: LOW QUALITY PROTEIN: bile salt-activated lipase-like [K12298; EC 3.1.1.3, 3.1.1.13]
118708880: bile salt-activated lipase-like isoform X1 [K12298; EC 3.1.1.3, 3.1.1.13]
118708881: LOW QUALITY PROTEIN: bile salt-activated lipase-like [K12298; EC 3.1.1.3, 3.1.1.13]
AGPAT1 (118705122): 1-acyl-sn-glycerol-3-phosphate acyltransferase alpha [K13509; EC 2.3.1.51]
AGPAT2 (118707053): 1-acyl-sn-glycerol-3-phosphate acyltransferase beta [K13509; EC 2.3.1.51]
SCARB1 (118710479): scavenger receptor class B member 1 [K13885]
PNLIP (118719518): pancreatic triacylglycerol lipase [K14073; EC 3.1.1.3]
PNLIPRP1 (118719516): inactive pancreatic lipase-related protein 1 [K14074; EC 3.1.1.3]
118719513: pancreatic lipase-related protein 2-like [K14075; EC 3.1.1.3]
LIPF (118719261): gastric triacylglycerol lipase [K14452; EC 3.1.1.3]
GOT2 (118720406): aspartate aminotransferase, mitochondrial isoform X1 [K14455; EC 2.6.1.1]
MOGAT3 (118703388): 2-acylglycerol O-acyltransferase 3 [K14456; EC 2.3.1.20, 2.3.1.22]
118703389: 2-acylglycerol O-acyltransferase 2-like [K14457; EC 2.3.1.22]
MOGAT2 (118713330): 2-acylglycerol O-acyltransferase 2 [K14457; EC 2.3.1.22]
CLPS (118705033): colipase [K14460]
NPC1L1 (118717982): Niemann-Pick C1-like protein 1 [K14461]
APOB (118717084): apolipoprotein B [K14462]
MTTP (118703632): microsomal triglyceride transfer protein large subunit [K14463]

This pathway is Fat digestion and absorption - Pipistrellus kuhlii (Kuhl's pipistrelle).
KEGG pathway pkl04975
Class: Organismal Systems > Digestive system
